Organism: Aspergillus steynii IBT 23096. Proteins placed by automatic annotation (unreviewed entries).

Sub-pathway: L-alanine and anthranilate from L-kynurenine
Step 1 of 1: kynureninase (EC 3.7.1.3). Genes: BNA5 (P170DRAFT_398583, A0A2I2GPK6)
  L-kynurenine + H2O = anthranilate + L-alanine + H(+) [RHEA:16813]
  3-hydroxy-L-kynurenine + H2O = 3-hydroxyanthranilate + L-alanine + H(+) [RHEA:25143]
Step 1 of 1: kynureninase (EC 3.7.1.3). Genes: BNA5 (P170DRAFT_465534, A0A2I2G599)
  3-hydroxy-L-kynurenine + H2O = 3-hydroxyanthranilate + L-alanine + H(+) [RHEA:25143]
  L-kynurenine + H2O = anthranilate + L-alanine + H(+) [RHEA:16813]

Pathway: L-kynurenine degradation (amino-acid degradation) in Aspergillus steynii IBT 23096.
